Biosynthesis of unsaturated fatty acids in Hydrogenophaga aromaticivorans
Subsystem of Hydrogenophaga_aromaticivorans_glc_nh3 (FreilichLab/Supplementary_methanogenesis), a genome-scale metabolic model of Hydrogenophaga aromaticivorans. It holds 20 reactions and 2 genes.
The model file names no subsystems; reactions are grouped by the subsystem or pathway that their identifiers have in BiGG, VMH, KEGG or MetaCyc, so a group may be only a fragment of its pathway.

1. Stearoyl CoA hydrolase (rxn08444_c0), EC 3.1.2.2
   strcoa + H2O ⇌ H+ + CoA + ocdca  (cytosol_0)
   Genes: fig_6666666_941697_peg_3035

2. rxn11721 (rxn11721_c0), EC 3.1.2.-
   Icosenoyl-CoA + H2O ⇌ H+ + Icosenoic acid + CoA  (cytosol_0)
   Genes: fig_6666666_941697_peg_2857

3. rxn11725 (rxn11725_c0), EC 3.1.2.-
   (11Z,14Z)-Icosadienoyl-CoA + H2O ⇌ H+ + Icosadienoic acid + CoA  (cytosol_0)
   Genes: fig_6666666_941697_peg_2857

4. rxn11713 (rxn11713_c0), EC 3.1.2.2
   alpha-Linolenoyl-CoA + H2O ⇌ Linolenate + H+ + CoA  (cytosol_0)
   Genes: fig_6666666_941697_peg_3035

5. rxn11717 (rxn11717_c0), EC 3.1.2.2
   H2O + 8,11,14-Icosatrienoyl-CoA ⇌ H+ + 8,11,14-Icosatrienoate + CoA  (cytosol_0)
   Genes: fig_6666666_941697_peg_3035

6. Icosanoyl-CoA hydrolase (rxn11710_c0), EC 3.1.2.2
   Icosanoyl-CoA + H2O ⇌ H+ + Arachidic acid + CoA  (cytosol_0)
   Genes: fig_6666666_941697_peg_3035

7. rxn11722 (rxn11722_c0), EC 3.1.2.-
   Docosenoyl-CoA + H2O ⇌ H+ + Erucic acid + CoA  (cytosol_0)
   Genes: fig_6666666_941697_peg_2857

8. rxn11714 (rxn11714_c0), EC 3.1.2.2
   (5Z,8Z,11Z,14Z,17Z)-Icosapentaenoyl-CoA + H2O ⇌ Eicosapentaenoic acid + H+ + CoA  (cytosol_0)
   Genes: fig_6666666_941697_peg_3035

9. rxn11726 (rxn11726_c0), EC 3.1.2.-
   (7Z,10Z,13Z,16Z)-Docosatetraenoyl-CoA + H2O ⇌ Adrenic acid + H+ + CoA  (cytosol_0)
   Genes: fig_6666666_941697_peg_2857

10. rxn11718 (rxn11718_c0), EC 3.1.2.2
   Arachidonyl-CoA + H2O ⇌ H+ + Arachidonate + CoA  (cytosol_0)
   Genes: fig_6666666_941697_peg_3035

11. rxn11801 (rxn11801_c0), EC 3.1.2.-
   (13Z,16Z)-Docosadi-13,16-enoyl-CoA + H2O ⇌ H+ + CoA + 13,16-Docosadienoic acid  (cytosol_0)
   Genes: fig_6666666_941697_peg_2857

12. Oleoyl-CoA hydrolase (rxn11711_c0), EC 3.1.2.-, 3.1.2.2
   Oleoyl-CoA + H2O ⇌ H+ + Oleate + CoA  (cytosol_0)
   Genes: fig_6666666_941697_peg_3035

13. rxn11723 (rxn11723_c0), EC 3.1.2.-
   Nervonoyl-CoA + H2O ⇌ H+ + Nervonic acid + CoA  (cytosol_0)
   Genes: fig_6666666_941697_peg_2857

14. rxn11727 (rxn11727_c0), EC 3.1.2.-
   (11Z,14Z,17Z)-Icosatrienoyl-CoA + H2O ⇌ H+ + ETA + CoA  (cytosol_0)
   Genes: fig_6666666_941697_peg_2857

15. rxn11715 (rxn11715_c0), EC 3.1.2.2
   (4Z,7Z,10Z,13Z,16Z,19Z)-Docosahexaenoyl-CoA + H2O ⇌ H+ + Docosahexaenoic acid + CoA  (cytosol_0)
   Genes: fig_6666666_941697_peg_3035

16. rxn11720 (rxn11720_c0), EC 3.1.2.-
   Lignoceroyl-CoA + H2O ⇌ H+ + tetracosanoate + CoA  (cytosol_0)
   Genes: fig_6666666_941697_peg_2857

17. rxn11719 (rxn11719_c0), EC 3.1.2.-
   H2O + Behenoyl-CoA ⇌ H+ + Docosanoate + CoA  (cytosol_0)
   Genes: fig_6666666_941697_peg_2857

18. Linoleoyl-CoA hydrolase (rxn11712_c0), EC 3.1.2.-, 3.1.2.2
   Linoleoyl-CoA + H2O ⇌ H+ + CoA + Linoleate  (cytosol_0)
   Genes: fig_6666666_941697_peg_3035

19. rxn11724 (rxn11724_c0), EC 3.1.2.-
   (7Z,10Z,13Z,16Z,19Z)-Docosapentaenoyl-CoA + H2O ⇌ Docosapentaenoic acid + H+ + CoA  (cytosol_0)
   Genes: fig_6666666_941697_peg_2857

20. rxn11716 (rxn11716_c0), EC 3.1.2.2
   gamma-Linolenoyl-CoA + H2O ⇌ H+ + Gamolenic acid + CoA  (cytosol_0)
   Genes: fig_6666666_941697_peg_3035

Genes: fig_6666666_941697_peg_3035, fig_6666666_941697_peg_2857